# RNA processing > RNA 3'-end processing > mRNA polyadenylation > Cleavage and Polyadenylation Specificity Factor (CPSF) complex > component CPSF160/Yhh1

Organism: Miscanthus sinensis
Source: MapMan bin assignment (PLAZA 5.0)

Genes assigned to this bin (2):
- Misin11G030100
- Misin12G034400

Identifier: 16.3.1.2.1
Parent bin: RNA processing > RNA 3'-end processing > mRNA polyadenylation > Cleavage and Polyadenylation Specificity Factor (CPSF) complex
